A KEGG organism pathway
Organism: Methanobacterium subterraneum (Prokaryotes > Archaea > Methanobacteriota > Methanobacterium)
Derived from the reference map by orthology, which does not show that the pathway is active here.

Reaction sequence 1:
1) L-Aspartate => 4-Phospho-L-aspartate. ATP + L-Aspartate <=> ADP + 4-Phospho-L-aspartate (R00480, EC 2.7.2.4). Catalysed by aspartate kinase: BK009_01905.
2) 4-Phospho-L-aspartate => L-Aspartate 4-semialdehyde. L-Aspartate 4-semialdehyde + Orthophosphate + NADP+ <=> 4-Phospho-L-aspartate + NADPH + H+ (R02291, EC 1.2.1.11). Catalysed by aspartate-semialdehyde dehydrogenase: BK009_01920.
3) L-Aspartate 4-semialdehyde => (2S,4S)-4-Hydroxy-2,3,4,5-tetrahydrodipicolinate. L-Aspartate 4-semialdehyde + Pyruvate <=> (2S,4S)-4-Hydroxy-2,3,4,5-tetrahydrodipicolinate + H2O (R10147, EC 4.3.3.7). Catalysed by 4-hydroxy-tetrahydrodipicolinate synthase: BK009_01910.
4) (2S,4S)-4-Hydroxy-2,3,4,5-tetrahydrodipicolinate => 2,3,4,5-Tetrahydrodipicolinate. 2,3,4,5-Tetrahydrodipicolinate + NAD+ + H2O <=> (2S,4S)-4-Hydroxy-2,3,4,5-tetrahydrodipicolinate + NADH + H+ (R04198, EC 1.17.1.8). Catalysed by 4-hydroxy-tetrahydrodipicolinate reductase: BK009_01915, BK009_02955. Alternatively: 2,3,4,5-Tetrahydrodipicolinate + NADP+ + H2O <=> (2S,4S)-4-Hydroxy-2,3,4,5-tetrahydrodipicolinate + NADPH + H+ (R04199, EC 1.17.1.8). Catalysed by 4-hydroxy-tetrahydrodipicolinate reductase: BK009_01915, BK009_02955.
5) 2,3,4,5-Tetrahydrodipicolinate <=> LL-2,6-Diaminoheptanedioate. LL-2,6-Diaminoheptanedioate + 2-Oxoglutarate <=> 2,3,4,5-Tetrahydrodipicolinate + L-Glutamate + H2O (R07613, EC 2.6.1.83). Catalysed by LL-diaminopimelate aminotransferase: BK009_03545.
6) LL-2,6-Diaminoheptanedioate <=> meso-2,6-Diaminoheptanedioate (R02735, EC 5.1.1.7). Catalysed by diaminopimelate epimerase: BK009_09370.
7) meso-2,6-Diaminoheptanedioate => L-Lysine. meso-2,6-Diaminoheptanedioate <=> L-Lysine + CO2 (R00451, EC 4.1.1.20). Catalysed by diaminopimelate decarboxylase: BK009_09365.

Further reactions:
- 2-Oxoglutarate + Acetyl-CoA => (R)-2-Hydroxybutane-1,2,4-tricarboxylate. Acetyl-CoA + H2O + 2-Oxoglutarate <=> (R)-2-Hydroxybutane-1,2,4-tricarboxylate + CoA (R00271, EC 2.3.3.14). Catalysed by methanogen homocitrate synthase: aksA (BK009_11615).
- (R)-2-Hydroxybutane-1,2,4-tricarboxylate <=> (Z)-But-1-ene-1,2,4-tricarboxylate. (R)-2-Hydroxybutane-1,2,4-tricarboxylate <=> (Z)-But-1-ene-1,2,4-tricarboxylate + H2O (R03444, EC 4.2.1.114). Catalysed by methanogen homoaconitase large subunit: BK009_11610; methanogen homoaconitase small subunit: BK009_01700.
- (Z)-But-1-ene-1,2,4-tricarboxylate <=> Homoisocitrate. Homoisocitrate <=> (Z)-But-1-ene-1,2,4-tricarboxylate + H2O (R04371, EC 4.2.1.114). Catalysed by methanogen homoaconitase large subunit: BK009_11610; methanogen homoaconitase small subunit: BK009_01700.
- Homoisocitrate <=> 2-Oxoadipate. Homoisocitrate + NAD+ <=> 2-Oxoadipate + CO2 + NADH + H+ (R01934, EC 1.1.1.87). Catalysed by methanogen homoisocitrate dehydrogenase: BK009_06025.
- 2-Oxoadipate <=> L-2-Aminoadipate. L-2-Aminoadipate + 2-Oxoglutarate <=> 2-Oxoadipate + L-Glutamate (R01939, EC 2.6.1.39). Catalysed by 2-aminoadipate transaminase: BK009_05215.
- N-Succinyl-2-L-amino-6-oxoheptanedioate <=> N-Succinyl-LL-2,6-diaminoheptanedioate. N-Succinyl-LL-2,6-diaminoheptanedioate + 2-Oxoglutarate <=> N-Succinyl-2-L-amino-6-oxoheptanedioate + L-Glutamate (R04475, EC 2.6.1.17). Catalysed by acetylornithine/N-succinyldiaminopimelate aminotransferase: BK009_09360.
- meso-2,6-Diaminoheptanedioate => UDP-N-acetylmuramoyl-L-alanyl-gamma-D-glutamyl-meso-2,6-diaminopimelate. ATP + UDP-N-acetylmuramoyl-L-alanyl-D-glutamate + meso-2,6-Diaminoheptanedioate <=> ADP + Orthophosphate + UDP-N-acetylmuramoyl-L-alanyl-gamma-D-glutamyl-meso-2,6-diaminopimelate (R02788, EC 6.3.2.13). Catalysed by UDP-N-acetylmuramoyl-L-alanyl-D-glutamate--2,6-diaminopimelate ligase: BK009_00445.
- L-Homoserine <=> L-Aspartate 4-semialdehyde. L-Homoserine + NAD+ <=> L-Aspartate 4-semialdehyde + NADH + H+ (R01773, EC 1.1.1.3). Catalysed by homoserine dehydrogenase: BK009_02430, BK009_08040.
- L-Homoserine <=> L-Aspartate 4-semialdehyde. L-Homoserine + NADP+ <=> L-Aspartate 4-semialdehyde + NADPH + H+ (R01775, EC 1.1.1.3). Catalysed by homoserine dehydrogenase: BK009_02430, BK009_08040.

The pathway described above: Lysine biosynthesis - Methanobacterium subterraneum
KEGG pathway msub00300
Class: Metabolism > Amino acid metabolism

Modules complete in this genome:
- Lysine biosynthesis, DAP aminotransferase pathway, aspartate => lysine (M00527)
- 2-Oxocarboxylic acid chain extension, 2-oxoglutarate => 2-oxoadipate => 2-oxopimelate => 2-oxosuberate (M00608)
